A KEGG organism pathway
Organism: Candidatus Bathyarchaeota archaeon BA2 (Prokaryotes > Archaea > Bathyarchaeota > unclassified Bathyarchaeota)
Derived from the reference map by orthology, which does not show that the pathway is active here.
Only part of this genome's gene assignments is listed here.

[Genes]
eif6 (AOA66_1175): translation initiation factor 6 [K03264]
rnp2 (AOA66_1235): ribonuclease P/MRP protein subunit POP5 [K03537; EC 3.1.26.5]
rnp1 (AOA66_0116): ribonuclease P protein subunit POP4 [K03538; EC 3.1.26.5]
rnp3 (AOA66_1234): ribonuclease P/MRP protein subunit RPP1 [K03539; EC 3.1.26.5]
rio1 (AOA66_0173): RIO kinase 1 [K07178; EC 2.7.11.1]
rio2 (AOA66_1310): RIO kinase 2 [K07179; EC 2.7.11.1]
AOA66_0638: H/ACA ribonucleoprotein complex subunit 3 [K11130]
AOA66_0265: U3 small nucleolar ribonucleoprotein protein IMP4 [K14561]
AOA66_1660: nucleolar protein 56 [K14564]
nep1 (AOA66_1168): rRNA small subunit pseudouridine methyltransferase Nep1 [K14568; EC 2.1.1.260]
AOA66_0260: ribosome maturation protein SDO1 [K14574]
AOA66_0923: adenylate kinase [K18532; EC 2.7.4.3]

The pathway described above: Ribosome biogenesis in eukaryotes - Candidatus Bathyarchaeota archaeon BA2
KEGG pathway barb03008
Class: Genetic Information Processing > Translation
